A KEGG organism pathway
Organism: Mycolicibacterium poriferae (Prokaryotes > Bacteria > Actinomycetota > Mycolicibacterium)
The steps and any description are KEGG's general ones. This genome's genes are matched to them by orthology.

## Reaction sequence 1
1) D-Fructose 6-phosphate => D-Glucosamine 6-phosphate. L-Glutamine + D-Fructose 6-phosphate <=> L-Glutamate + D-Glucosamine 6-phosphate (R00768, EC 2.6.1.16). Catalysed by glutamine---fructose-6-phosphate transaminase (isomerizing): glmS (MPOR_17330).
2) D-Glucosamine 6-phosphate <=> alpha-D-Glucosamine 1-phosphate. alpha-D-Glucosamine 1-phosphate <=> D-Glucosamine 6-phosphate (R02060, EC 5.4.2.10). Catalysed by phosphoglucosamine mutase: glmM (MPOR_17250).
3) alpha-D-Glucosamine 1-phosphate => N-Acetyl-alpha-D-glucosamine 1-phosphate. Acetyl-CoA + alpha-D-Glucosamine 1-phosphate <=> CoA + N-Acetyl-alpha-D-glucosamine 1-phosphate (R05332, EC 2.3.1.157). Catalysed by bifunctional UDP-N-acetylglucosamine pyrophosphorylase / glucosamine-1-phosphate N-acetyltransferase: glmU (MPOR_49200).
4) N-Acetyl-alpha-D-glucosamine 1-phosphate => UDP-N-acetyl-alpha-D-glucosamine. UTP + N-Acetyl-alpha-D-glucosamine 1-phosphate <=> Diphosphate + UDP-N-acetyl-alpha-D-glucosamine (R00416, EC 2.7.7.23). Catalysed by bifunctional UDP-N-acetylglucosamine pyrophosphorylase / glucosamine-1-phosphate N-acetyltransferase: glmU.
5) UDP-N-acetyl-alpha-D-glucosamine => UDP-N-acetyl-3-(1-carboxyvinyl)-D-glucosamine. Phosphoenolpyruvate + UDP-N-acetyl-alpha-D-glucosamine <=> UDP-N-acetyl-3-(1-carboxyvinyl)-D-glucosamine + Orthophosphate (R00660, EC 2.5.1.7). Catalysed by UDP-N-acetylglucosamine 1-carboxyvinyltransferase: murA (MPOR_44180).
6) UDP-N-acetyl-3-(1-carboxyvinyl)-D-glucosamine => UDP-N-acetylmuramate. UDP-N-acetylmuramate + NAD+ <=> UDP-N-acetyl-3-(1-carboxyvinyl)-D-glucosamine + NADH + H+ (R03191, EC 1.3.1.98). Catalysed by UDP-N-acetylmuramate dehydrogenase: murB (MPOR_11670). Alternatively: UDP-N-acetylmuramate + NADP+ <=> UDP-N-acetyl-3-(1-carboxyvinyl)-D-glucosamine + NADPH + H+ (R03192, EC 1.3.1.98). Catalysed by UDP-N-acetylmuramate dehydrogenase: murB.

## Reaction sequence 2
1) alpha-D-Glucose => alpha-D-Glucose 6-phosphate. ATP + alpha-D-Glucose <=> ADP + alpha-D-Glucose 6-phosphate (R01786, EC 2.7.1.2). Catalysed by glucokinase: MPOR_15270. Alternatively: Polyphosphate + alpha-D-Glucose <=> Polyphosphate + alpha-D-Glucose 6-phosphate (R02189, EC 2.7.1.63). Catalysed by polyphosphate glucokinase: MPOR_27610.
2) alpha-D-Glucose 6-phosphate <=> D-Glucose 1-phosphate. D-Glucose 1-phosphate <=> alpha-D-Glucose 6-phosphate (R00959, EC 5.4.2.2). Catalysed by phosphoglucomutase: pgm (MPOR_22700).
3) D-Glucose 1-phosphate <=> UDP-glucose. UTP + D-Glucose 1-phosphate <=> Diphosphate + UDP-glucose (R00289, EC 2.7.7.9). Catalysed by UTP--glucose-1-phosphate uridylyltransferase: galU (MPOR_49670).

## Reaction sequence 3
1) D-Fructose 6-phosphate <=> D-Mannose 6-phosphate. D-Mannose 6-phosphate <=> D-Fructose 6-phosphate (R00772, EC 5.3.1.8). Catalysed by mannose-6-phosphate isomerase: manA (MPOR_20240).
2) D-Mannose 6-phosphate <=> D-Mannose 1-phosphate (R01818, EC 5.4.2.8). Catalysed by phosphomannomutase: MPOR_18460, manB (MPOR_20220).
3) D-Mannose 1-phosphate <=> GDP-mannose. GTP + D-Mannose 1-phosphate <=> Diphosphate + GDP-mannose (R00885, EC 2.7.7.13). Catalysed by mannose-1-phosphate guanylyltransferase: MPOR_20140.

## Reaction sequence 4
1) UDP-glucose <=> UDP-alpha-D-galactose (R00291, EC 5.1.3.2). Catalysed by UDP-glucose 4-epimerase: MPOR_00390, galE (MPOR_04290), MPOR_11840.
2) UDP-alpha-D-galactose <=> UDP-alpha-D-galactofuranose (R00505, EC 5.4.99.9). Catalysed by UDP-galactopyranose mutase: glf (MPOR_02640).

## Reaction sequence 5 (genes listed for only part of it)
1) UDP-glucose => UDP-glucuronate. UDP-glucose + H2O + 2 NAD+ <=> UDP-glucuronate + 2 NADH + 2 H+ (R00286, EC 1.1.1.22). Catalysed by UDPglucose 6-dehydrogenase: MPOR_09410, MPOR_19460.
2) UDP-glucuronate => UDP-D-xylose. UDP-glucuronate <=> UDP-D-xylose + CO2 (R01384, EC 4.1.1.35). Catalysed by UDP-glucuronate decarboxylase: MPOR_19720.
3) UDP-D-xylose <=> UDP-L-arabinose. Reaction R01473. No gene is listed for this step.

## Further reactions
  Chitobiose => N-Acetyl-D-glucosamine. Chitobiose + H2O <=> 2 N-Acetyl-D-glucosamine (R00022, EC 3.2.1.52). Catalysed by beta-N-acetylhexosaminidase: MPOR_07990.
  alpha-D-Glucose 6-phosphate <=> beta-D-Fructose 6-phosphate (R02740, EC 5.3.1.9). Catalysed by glucose-6-phosphate isomerase: pgi (MPOR_50070).
  alpha-D-Glucose 6-phosphate <=> D-Fructose 6-phosphate (R13199, EC 5.3.1.9). Catalysed by glucose-6-phosphate isomerase: pgi.
  D-Glucose 1-phosphate <=> ADP-glucose. ATP + D-Glucose 1-phosphate <=> Diphosphate + ADP-glucose (R00948, EC 2.7.7.27). Catalysed by glucose-1-phosphate adenylyltransferase: glgC (MPOR_45660).
  UDP-glucose => UDP-6-sulfoquinovose. UDP-glucose + Sulfite <=> UDP-6-sulfoquinovose + H2O (R05775, EC 3.13.1.1). Catalysed by UDP-sulfoquinovose synthase: qdb (MPOR_04250), wcaG (MPOR_10410).
  UDP-L-arabinose <=> UDP-L-arabinofuranose (R09009, EC 5.4.99.9). Catalysed by UDP-galactopyranose mutase: glf.
  GDP-mannose => GDP-D-mannuronate. GDP-mannose + H2O + 2 NAD+ <=> GDP-D-mannuronate + 2 NADH + 2 H+ (R00880, EC 1.1.1.132). Catalysed by GDP-mannose 6-dehydrogenase: MPOR_19690.
  D-Fructose => D-Fructose 6-phosphate. ATP + D-Fructose <=> ADP + D-Fructose 6-phosphate (R00760, EC 2.7.1.4). Catalysed by fructokinase: MPOR_50340.

The pathway described above: Amino sugar and nucleotide sugar metabolism - Mycolicibacterium poriferae
KEGG pathway mpof00520
Class: Metabolism > Glycan biosynthesis and metabolism

## Modules complete in this genome
  UDP-Glc biosynthesis, Glc => UDP-Glc (M00549)
  UDP-GlcNAc biosynthesis, prokaryotes, Fru-6P => UDP-GlcNAc (M00909)
  UDP-MurNAc biosynthesis, Fru-6P => UDP-MurNAc (M00995)
  UDP-Galf biosynthesis, UDP-Glc => UDP-Galf (M01004)
  GDP-Man biosynthesis, Fru-6P => GDP-Man (M01000)
